A KEGG organism pathway
Organism: Bradyrhizobium commune (Prokaryotes > Bacteria > Alphaproteobacteria > Bradyrhizobium)
Derived from the reference map by orthology, which does not show that the pathway is active here.

[Reaction sequence 1]
1. CO2 + D-Ribulose 1,5-bisphosphate => 3-Phospho-D-glycerate. D-Ribulose 1,5-bisphosphate + CO2 + H2O <=> 2 3-Phospho-D-glycerate (R00024, EC 4.1.1.39). Catalysed by ribulose-bisphosphate carboxylase large chain: IC761_26360; ribulose-bisphosphate carboxylase small chain: IC761_26355.
2. 3-Phospho-D-glycerate => 3-Phospho-D-glyceroyl phosphate. ATP + 3-Phospho-D-glycerate <=> ADP + 3-Phospho-D-glyceroyl phosphate (R01512, EC 2.7.2.3). Catalysed by phosphoglycerate kinase: IC761_05675.
3. 3-Phospho-D-glyceroyl phosphate => D-Glyceraldehyde 3-phosphate. D-Glyceraldehyde 3-phosphate + Orthophosphate + NAD+ <=> 3-Phospho-D-glyceroyl phosphate + NADH + H+ (R01061, EC 1.2.1.12). Catalysed by glyceraldehyde 3-phosphate dehydrogenase (phosphorylating): gap (IC761_05680).
4. D-Glyceraldehyde 3-phosphate <=> Glycerone phosphate (R01015, EC 5.3.1.1). Catalysed by triosephosphate isomerase (TIM): IC761_17025.
5. D-Glyceraldehyde 3-phosphate + Glycerone phosphate => D-Fructose 1,6-bisphosphate. D-Fructose 1,6-bisphosphate <=> Glycerone phosphate + D-Glyceraldehyde 3-phosphate (R01068, EC 4.1.2.13). Catalysed by fructose-bisphosphate aldolase, class I: IC761_05665; fructose-bisphosphate aldolase, class II: IC761_26365, IC761_05670.
6. D-Fructose 1,6-bisphosphate => D-Fructose 6-phosphate. D-Fructose 1,6-bisphosphate + H2O <=> D-Fructose 6-phosphate + Orthophosphate (R00762, EC 3.1.3.11). Catalysed by fructose-1,6-bisphosphatase I: IC761_26380; fructose-1,6-bisphosphatase II / sedoheptulose-1,7-bisphosphatase: glpX (IC761_19505).
7. D-Fructose 6-phosphate + D-Glyceraldehyde 3-phosphate <=> D-Erythrose 4-phosphate + D-Xylulose 5-phosphate (R01067, EC 2.2.1.1). Catalysed by transketolase: tkt (IC761_26370), tkt (IC761_05685).
8. D-Erythrose 4-phosphate + Glycerone phosphate => Sedoheptulose 1,7-bisphosphate. Sedoheptulose 1,7-bisphosphate <=> Glycerone phosphate + D-Erythrose 4-phosphate (R01829, EC 4.1.2.13). Catalysed by fructose-bisphosphate aldolase, class I: IC761_05665; fructose-bisphosphate aldolase, class II: IC761_26365, IC761_05670.
9. From the product of step 7: D-Erythrose 4-phosphate + D-Fructose 6-phosphate => Sedoheptulose 7-phosphate + D-Glyceraldehyde 3-phosphate. Sedoheptulose 7-phosphate + D-Glyceraldehyde 3-phosphate <=> D-Erythrose 4-phosphate + D-Fructose 6-phosphate (R08575, EC 2.2.1.2). Catalysed by transaldolase / glucose-6-phosphate isomerase: IC761_08150.
10. From the product of step 8: Sedoheptulose 1,7-bisphosphate => Sedoheptulose 7-phosphate. Sedoheptulose 1,7-bisphosphate + H2O <=> Sedoheptulose 7-phosphate + Orthophosphate (R01845, EC 3.1.3.11, 3.1.3.37). Catalysed by fructose-1,6-bisphosphatase II / sedoheptulose-1,7-bisphosphatase: glpX.
11. Sedoheptulose 7-phosphate + D-Glyceraldehyde 3-phosphate <=> D-Ribose 5-phosphate + D-Xylulose 5-phosphate (R01641, EC 2.2.1.1). Catalysed by transketolase: tkt.
12. D-Ribose 5-phosphate <=> D-Ribulose 5-phosphate (R01056, EC 5.3.1.6). Catalysed by ribose 5-phosphate isomerase A: rpiA (IC761_22350).
13. From the product of step 11: D-Xylulose 5-phosphate => D-Ribulose 5-phosphate. D-Ribulose 5-phosphate <=> D-Xylulose 5-phosphate (R01529, EC 5.1.3.1). Catalysed by ribulose-phosphate 3-epimerase: IC761_26345, IC761_13205.
14. D-Ribulose 5-phosphate => D-Ribulose 1,5-bisphosphate. ATP + D-Ribulose 5-phosphate <=> ADP + D-Ribulose 1,5-bisphosphate (R01523, EC 2.7.1.19). Catalysed by phosphoribulokinase: IC761_26375.

[Reaction sequence 2]
1. Phosphoenolpyruvate + CO2 => Oxaloacetate. Orthophosphate + Oxaloacetate <=> H2O + Phosphoenolpyruvate + CO2 (R00345, EC 4.1.1.31). Catalysed by phosphoenolpyruvate carboxylase: ppc (IC761_24625).
2. Oxaloacetate => (S)-Malate. (S)-Malate + NAD+ <=> Oxaloacetate + NADH + H+ (R00342, EC 1.1.1.37). Catalysed by malate dehydrogenase: mdh (IC761_01895).

[Reaction sequence 3]
1. (S)-Malate <=> Pyruvate + CO2. (S)-Malate + NADP+ <=> Pyruvate + CO2 + NADPH + H+ (R00216, EC 1.1.1.40). Catalysed by malate dehydrogenase (oxaloacetate-decarboxylating)(NADP+): IC761_09680, IC761_20550.
2. Pyruvate => Phosphoenolpyruvate. ATP + Pyruvate + Orthophosphate <=> AMP + Phosphoenolpyruvate + Diphosphate (R00206, EC 2.7.9.1). Catalysed by pyruvate, orthophosphate dikinase: IC761_26585.

[Further reactions]
- Oxaloacetate => Phosphoenolpyruvate. ATP + Oxaloacetate <=> ADP + Phosphoenolpyruvate + CO2 (R00341, EC 4.1.1.49). Catalysed by phosphoenolpyruvate carboxykinase (ATP): IC761_03925.

Name of this pathway: Carbon fixation in photosynthetic organisms - Bradyrhizobium commune
KEGG pathway bcou00710
Class: Metabolism > Energy metabolism

[Modules complete in this genome]
- CAM (Crassulacean acid metabolism), dark (M00168)
- Reductive pentose phosphate cycle (Calvin cycle) (M00165)
- CAM (Crassulacean acid metabolism), light (M00169)
